MapMan bin: Protein homeostasis > autophagy > phagophore expansion > membrane shuttling > ATG9-2-18 membrane-recruiting complex > component ATG2
Species: Lupinus albus
Database: MapMan bin assignment (PLAZA 5.0)
Identifier: 19.3.3.5.1.2
Parent bin: Protein homeostasis > autophagy > phagophore expansion > membrane shuttling > ATG9-2-18 membrane-recruiting complex

Genes assigned to this bin (1):
- Lalb_Chr09g0328271
